Organism: Malus domestica
Source: MdomesticaCyc enzyme list, placed on PMN pathways by enzyme name (computationally predicted pathway/genome database)

Steps:
1. cyanidin + UDP-α-D-glucose => cyanidin-3-O-β-D-glucoside + UDP + H+ (EC 2.4.1.115)
   no enzyme is linked to this step in the database
2. cyanidin-3-O-β-D-glucoside + UDP-α-D-xylose => cyanidin 3-O-β-D-sambubioside + UDP + H+ (EC 2.4.2.51)
   enzyme: cyanidin 3-O-glucoside 2''-O-xylosyltransferase, encoded by MD03G1235400, MD11G1256100, MD11G1256300
3. cyanidin 3-O-β-D-sambubioside + (E)-4-coumaroyl-CoA + H+ => cyanidin 3-O-β-D-(p-coumaroyl)-sambubioside + coenzyme A (EC 2.3.1)
   enzyme: cyanidin 3-O-sambubioside 6''-O-p-coumaroyltransferase, encoded by MD09G1097600, MD17G1085800
4. cyanidin-3-O-β-D-glucoside + (E)-4-coumaroyl-CoA => cyanidin 3-O-β-D-p-coumaroylglucoside + coenzyme A (EC 2.3.1)
   enzyme: cyanidin 3-O-glucoside 6''-O-p-coumaroyltransferase, encoded by MD09G1097600, MD17G1085800
   follows step 1
5. cyanidin 3-O-β-D-p-coumaroylglucoside + UDP-α-D-xylose => cyanidin 3-O-β-D-(p-coumaroyl)-sambubioside + UDP (EC 2.4.2)
   enzyme: cyanidin 3-O-p-coumaroylglucoside 2-O\"-xylosyltransferase, encoded by MD03G1235400, MD11G1256100, MD11G1256300
6. cyanidin 3-O-β-D-(p-coumaroyl)-sambubioside + UDP-α-D-glucose => cyanidin 3-O-[2"-O-(xylosyl)-6"-O-(p-coumaroyl) glucoside] 5-O-glucoside + UDP (EC 2.4.1)
   no enzyme is linked to this step in the database
   follows step 3
7. cyanidin 3-O-[2"-O-(xylosyl)-6"-O-(p-coumaroyl) glucoside] 5-O-glucoside + malonyl-CoA + H+ => cyanidin 3-O-[2"-O-(xylosyl)-6"-O-(p-coumaroyl) glucoside] 5-O-malonylglucoside + coenzyme A (EC 2.3.1)
   no enzyme is linked to this step in the database
8. cyanidin 3-O-[2"-O-(xylosyl)-6"-O-(p-coumaroyl) glucoside] 5-O-malonylglucoside + 1-O-sinapoyl-β-D-glucose => cyanidin 3-O-[2"-O-(2"'-O-(sinapoyl) xylosyl) 6"-O-(p-coumaroyl) glucoside] 5-O-[6""-O-(malonyl) glucoside + D-glucopyranose (EC 2.3.1)
   enzyme: cyanidin 3-O-[2\"-O-(2\"'-O-(sinapoyl) xylosyl) 6\"-O-(p-coumaroyl) glucoside] 5-O-[6\"\"-O-(malonyl) glucoside] sinapoyltransferase, encoded by MD05G1103400
9. cyanidin 3-O-[2"-O-(2"'-O-(sinapoyl) xylosyl) 6"-O-(p-coumaroyl) glucoside] 5-O-[6""-O-(malonyl) glucoside + 1-O-sinapoyl-β-D-glucose => cyanidin 3-O-[2"-O-(2"'-O-(sinapoyl) xylosyl) 6"-O-(p-O-(glucosyl)-p-coumaroyl) glucoside] 5-O-[6""-O-(malonyl) glucoside + sinapate + H+ (EC 2.4.1)
   no enzyme is linked to this step in the database

Genes (6): MD03G1235400, MD11G1256100, MD11G1256300, MD09G1097600, MD17G1085800, MD05G1103400

This is the pathway anthocyanidin modification (Arabidopsis)

Identifier: PWY-7450
Synonyms: Arabidopsis anthocyanin A11 biosynthesis
Pathway class: Anthocyanin Biosynthesis
Linked pathways: cyanidin -> anthocyanin biosynthesis
Evidence in the reference record: experimental
References: PMID 20035037, 11830144, 15807784, 21899608, 17425720, 17292360, 17600138, 23298714

Summary (from the reference record of this pathway):
The phenylpropanoid biosynthesis (see phenylpropanoid biosynthesis, initial reactions, phenylpropanoid biosynthesis) generates a multitude of compounds involved in structural integrity, plant defense and interactions with the biotic and abiotic environment [PMID 20035037]. It is also the gateway to a number of phenylpropanoid derivatives, for instance flavonoids which fulfill important roles in the reproduction and survival of plants. The model plant Arabidopsis thaliana represents the most thoroughly researched plant in terms of elucidating the biosynthetic routes, enzymes, encoding genes and regulatory aspects of the diverse compound classes originating from the basic phenylpropanoids. Descendants of this compounds, e.g. simple anthocyanins are often further modified by sequential hydroxylation, methylation, glucosylation and acylation which often results in complex anthocyanin structures such as the main anthocyanin found in Arabidopsis, i.e. -O-(2 [PMID 11830144]. Such modifications are discussed as metabolic events which may alter light-absorption properties, stabilize pigments, effect water solubility, lower enzymatic degradation and enhance their bioavailability in diet. The pathway depicted above describes the biosynthetic route of this compound also referred to as A11 according to the classification of [PMID 15807784]. Although the various steps leading to A11 have been enzymatically characterized and the reaction sequence is supported by experimental data certain modifications may still occur in a different order, for instance the xylosylation [PMID 21899608] or early acylation [PMID 17425720] of cyanidin-3-O-β-D-glucoside which is illustrated by the fork in the pathway which eventually merges into the formation of -O-xylosyl) 6. Nevertheless, in general the biosynthetic route to A11 is thought to proceed in a defined order rather than in a network of reactions [PMID 17425720]. Oftentimes enzymes catalyzing modification steps in secondary metabolism are characterized by broad substrate specificity and may not be identifiable through sequence homology which requires variegated approaches including transcriptomics and metabolomics analyses [PMID 17425720, 15807784, 17292360, 15908604]. The xylosylation at C-2" and the coumaryolation at C-6" appear to be the first modifications of cyanidin-3-O-β-D-glucoside because cyanidin 3,5-di-O-β-D-glucoside is not a suitable acceptor for the corresponding cyanidin 2"-xylosyltransferase [PMID 21899608] and cyanidin 6"-coumaroyltransferase [PMID 17425720]. Following the 5-O-glucosylation of -O-xylosyl) 6 [PMID 15807784] malonysation of the 5-Oglucose moiety is next because the cyanidin 5-O-glucoside 6"-O-malonyltransferase (5MaT) does not accept more advanced modified cyanide where the coumaroyl group has been further glucosylated [PMID 17292360]. In vivo experiments with Arabidopsis mutants with a knocked out serine carboxypeptidase-like (SCPL) enzyme that catalyzes sinapoylation indicate that this is the second to last step in the A11 formation [PMID 17600138] which biosynthesis is finalized by an acylglucose dependent anthocyanin glucosyltransferase [PMID 23298714].
